Organism: Litchfieldia salsa. Proteins placed by automatic annotation (unreviewed entries).

Other members. Genes: SAMN05216565_101320 (A0A1H0PHF1), SAMN05216565_101369 (A0A1H0PMJ2), SAMN05216565_103260 (A0A1H0T2M0)

Pathway: L-arabinan degradation (glycan metabolism) in Litchfieldia salsa.
